LOC107801493 targets
Nicotiana tabacum, PlantRegMap

Genes with the motif in their promoter (1111):
LOC107758950, LOC107758958, LOC107759127, LOC107759158, LOC107759166, LOC107759261, LOC107759348, LOC107759411, LOC107759502, LOC107759526, LOC107759817, LOC107759983, LOC107760009, LOC107760025, LOC107760039, LOC107760071, LOC107760165, LOC107760219, LOC107760226, LOC107760256, LOC107760269, LOC107760280, LOC107760307, LOC107760428, LOC107760475,
LOC107760527, LOC107760568, LOC107760569, LOC107760714, LOC107760731, LOC107760863, LOC107760998, LOC107761258, LOC107761263, LOC107761348, LOC107761388, LOC107761398, LOC107761409, LOC107761422, LOC107761444, LOC107761612, LOC107761743, LOC107761780, LOC107761795, LOC107761856, LOC107761866, LOC107762001, LOC107762019, LOC107762166, LOC107762236,
LOC107762308, LOC107762509, LOC107762544, LOC107762570, LOC107762575, LOC107762687, LOC107762805, LOC107762822, LOC107762843, LOC107762864, LOC107762996, LOC107763053, LOC107763176, LOC107763268, LOC107763418, LOC107763423, LOC107763473, LOC107763494, LOC107763585, LOC107763623, LOC107763727, LOC107763768, LOC107763829, LOC107763832, LOC107763841,
LOC107764011, LOC107764050, LOC107764071, LOC107764094, LOC107764198, LOC107764270, LOC107764285, LOC107764303, LOC107764306, LOC107764409, LOC107764430, LOC107764433, LOC107764592, LOC107764608, LOC107764767, LOC107764783, LOC107764839, LOC107764873, LOC107764992, LOC107765056, LOC107765064, LOC107765209, LOC107765224, LOC107765274, LOC107765330,
LOC107765404, LOC107765475, LOC107765547, LOC107765569, LOC107765574, LOC107765680, LOC107765841, LOC107765851, LOC107765866, LOC107766005, LOC107766025, LOC107766175, LOC107766187, LOC107766214, LOC107766302, LOC107766331, LOC107766398, LOC107766526, LOC107766560, LOC107766858, LOC107766932, LOC107766957, LOC107767176, LOC107767190, LOC107767255,
LOC107767273, LOC107767304, LOC107767489, LOC107767525, LOC107767667, LOC107767727, LOC107767884, LOC107768012, LOC107768348, LOC107768435, LOC107768522, LOC107768562, LOC107768718, LOC107768725, LOC107768807, LOC107768843, LOC107768849, LOC107768879, LOC107768886, LOC107768888, LOC107768909, LOC107768970, LOC107769227, LOC107769237, LOC107769248,
LOC107769293, LOC107769558, LOC107769671, LOC107769690, LOC107769728, LOC107769764, LOC107770218, LOC107770253, LOC107770442, LOC107770604, LOC107770797, LOC107770799, LOC107770822, LOC107770841, LOC107770912, LOC107770931, LOC107770936, LOC107770943, LOC107771004, LOC107771007, LOC107771168, LOC107771317, LOC107771477, LOC107771548, LOC107771556,
LOC107771679, LOC107771839, LOC107771853, LOC107771891, LOC107772027, LOC107772040, LOC107772087, LOC107772103, LOC107772471, LOC107772541, LOC107772596, LOC107772695, LOC107772801, LOC107773003, LOC107773134, LOC107773227, LOC107773346, LOC107773376, LOC107773393, LOC107773469, LOC107773563, LOC107773785, LOC107773918, LOC107774056, LOC107774140,
LOC107774193, LOC107774199, LOC107774206, LOC107774213, LOC107774221, LOC107774325, LOC107774403, LOC107774405, LOC107774420, LOC107774505, LOC107774569, LOC107774575, LOC107774639, LOC107774802, LOC107774971, LOC107775214, LOC107775247, LOC107775312, LOC107775463, LOC107775495, LOC107775502, LOC107775582, LOC107775666, LOC107775683, LOC107775699,
LOC107775703, LOC107775779, LOC107775800, LOC107776048, LOC107776061, LOC107776073, LOC107776131, LOC107776206, LOC107776220, LOC107776222, LOC107776346, LOC107776402, LOC107776492, LOC107776503, LOC107776650, LOC107776683, LOC107776731, LOC107776739, LOC107776785, LOC107776858, LOC107776907, LOC107777013, LOC107777067, LOC107777141, LOC107777157,
LOC107777166, LOC107777200, LOC107777240, LOC107777282, LOC107777314, LOC107777317, LOC107777341, LOC107777481, LOC107777530, LOC107777628, LOC107777683, LOC107777832, LOC107777847, LOC107778135, LOC107778184, LOC107778218, LOC107778230, LOC107778348, LOC107778457, LOC107778608, LOC107778685, LOC107778716, LOC107778719, LOC107778793, LOC107778814,
LOC107778902, LOC107778918, LOC107778972, LOC107779024, LOC107779059, LOC107779088, LOC107779104, LOC107779114, LOC107779252, LOC107779352, LOC107779361, LOC107779393, LOC107779443, LOC107779487, LOC107779550, LOC107779551, LOC107779587, LOC107779616, LOC107779904, LOC107779925, LOC107779928, LOC107779940, LOC107780046, LOC107780177, LOC107780180,
LOC107780329, LOC107780408, LOC107780512, LOC107780526, LOC107780549, LOC107780600, LOC107780729, LOC107780829, LOC107780889, LOC107780935, LOC107780949, LOC107780959, LOC107781029, LOC107781068, LOC107781248, LOC107781364, LOC107781468, LOC107781475, LOC107781492, LOC107781527, LOC107781532, LOC107781733, LOC107781758, LOC107781772, LOC107781794,
LOC107781812, LOC107781858, LOC107781996, LOC107782170, LOC107782173, LOC107782199, LOC107782235, LOC107782295, LOC107782303, LOC107782333, LOC107782554, LOC107782600, LOC107782621, LOC107782829, LOC107782843, LOC107782941, LOC107782949, LOC107782967, LOC107782969, LOC107782978, LOC107782982, LOC107783107, LOC107783174, LOC107783190, LOC107783202,
LOC107783207, LOC107783223, LOC107783240, LOC107783549, LOC107783635, LOC107783679, LOC107783686, LOC107783706, LOC107783881, LOC107783940, LOC107784057, LOC107784084, LOC107784142, LOC107784165, LOC107784218, LOC107784288, LOC107784300, LOC107784306, LOC107784322, LOC107784467, LOC107784534, LOC107784545, LOC107784556, LOC107784561, LOC107784703,
LOC107784714, LOC107784743, LOC107784862, LOC107785130, LOC107785159, LOC107785167, LOC107785210, LOC107785403, LOC107785488, LOC107785526, LOC107785611, LOC107785642, LOC107785727, LOC107785859, LOC107786099, LOC107786102, LOC107786242, LOC107786328, LOC107786393, LOC107786441, LOC107786719, LOC107786762, LOC107786763, LOC107786779, LOC107786858,
LOC107786982, LOC107787001, LOC107787047, LOC107787050, LOC107787123, LOC107787167, LOC107787256, LOC107787427, LOC107787449, LOC107787476, LOC107787483, LOC107787505, LOC107787563, LOC107787587, LOC107787593, LOC107787686, LOC107787703, LOC107787813, LOC107787816, LOC107787845, LOC107787846, LOC107787865, LOC107787895, LOC107787900, LOC107787909,
LOC107787989, LOC107788047, LOC107788229, LOC107788281, LOC107788496, LOC107788528, LOC107788559, LOC107788665, LOC107788666, LOC107788670, LOC107788715, LOC107788716, LOC107788734, LOC107788861, LOC107788907, LOC107789181, LOC107789257, LOC107789271, LOC107789309, LOC107789373, LOC107789542, LOC107789592, LOC107789646, LOC107789648, LOC107789681,
LOC107789699, LOC107789729, LOC107789730, LOC107790046, LOC107790152, LOC107790279, LOC107790440, LOC107790461, LOC107790469, LOC107790547, LOC107790693, LOC107790764, LOC107790772, LOC107790787, LOC107791068, LOC107791103, LOC107791137, LOC107791166, LOC107791199, LOC107791211, LOC107791262, LOC107791575, LOC107791658, LOC107791965, LOC107791975,
LOC107792022, LOC107792104, LOC107792293, LOC107792303, LOC107792450, LOC107792467, LOC107792469, LOC107792580, LOC107792632, LOC107792668, LOC107792744, LOC107792746, LOC107793186, LOC107793192, LOC107793202, LOC107793257, LOC107793297, LOC107793305, LOC107793361, LOC107793362, LOC107793380, LOC107793412, LOC107793445, LOC107793508, LOC107793605,
LOC107793674, LOC107793750, LOC107793892, LOC107793941, LOC107793967, LOC107794012, LOC107794280, LOC107794290, LOC107794294, LOC107794301, LOC107794305, LOC107794669, LOC107794720, LOC107794728, LOC107794733, LOC107794787, LOC107794812, LOC107794858, LOC107794893, LOC107794896, LOC107794930, LOC107794935, LOC107795048, LOC107795127, LOC107795228,
LOC107795232, LOC107795286, LOC107795304, LOC107795307, LOC107795380, LOC107795403, LOC107795409, LOC107795590, LOC107795609, LOC107795631, LOC107795632, LOC107795649, LOC107795677, LOC107795681, LOC107795763, LOC107795846, LOC107795856, LOC107795946, LOC107795958, LOC107795959, LOC107795970, LOC107795999, LOC107796061, LOC107796135, LOC107796238,
LOC107796243, LOC107796439, LOC107796591, LOC107796799, LOC107796932, LOC107796948, LOC107797004, LOC107797014, LOC107797082, LOC107797170, LOC107797278, LOC107797318, LOC107797347, LOC107797414, LOC107797523, LOC107797610, LOC107797615, LOC107797636, LOC107797643, LOC107797663, LOC107797771, LOC107797878, LOC107797887, LOC107797888, LOC107797890,
LOC107798033, LOC107798036, LOC107798053, LOC107798110, LOC107798265, LOC107798373, LOC107798445, LOC107798519, LOC107798566, LOC107798582, LOC107798688, LOC107798728, LOC107798735, LOC107798820, LOC107798869, LOC107798881, LOC107798906, LOC107798998, LOC107799035, LOC107799145, LOC107799335, LOC107799342, LOC107799455, LOC107799551, LOC107799559,
LOC107799588, LOC107799721, LOC107799766, LOC107799781, LOC107799876, LOC107800004, LOC107800176, LOC107800179, LOC107800256, LOC107800264, LOC107800293, LOC107800418, LOC107800518, LOC107800607, LOC107800617, LOC107800627, LOC107800682, LOC107800715, LOC107800875, LOC107800956, LOC107800957, LOC107800971, LOC107801026, LOC107801287, LOC107801419,
LOC107801421, LOC107801491, LOC107801520, LOC107801524, LOC107801576, LOC107801634, LOC107801741, LOC107801780, LOC107801839, LOC107802110, LOC107802257, LOC107802260, LOC107802392, LOC107802884, LOC107802948, LOC107802985, LOC107803001, LOC107803115, LOC107803163, LOC107803294, LOC107803403, LOC107803458, LOC107803486, LOC107803498, LOC107803566,
LOC107803725, LOC107803737, LOC107803787, LOC107803797, LOC107803947, LOC107803973, LOC107804059, LOC107804125, LOC107804157, LOC107804204, LOC107804248, LOC107804355, LOC107804424, LOC107804473, LOC107804647, LOC107804736, LOC107804744, LOC107804820, LOC107804832, LOC107804846, LOC107804872, LOC107804917, LOC107804923, LOC107805104, LOC107805224,
LOC107805288, LOC107805298, LOC107805306, LOC107805328, LOC107805376, LOC107805409, LOC107805506, LOC107805582, LOC107805592, LOC107805611, LOC107805621, LOC107805696, LOC107805706, LOC107805776, LOC107805862, LOC107806107, LOC107806221, LOC107806261, LOC107806295, LOC107806325, LOC107806335, LOC107806352, LOC107806381, LOC107806427, LOC107806481,
LOC107806507, LOC107806607, LOC107806650, LOC107806670, LOC107806709, LOC107806712, LOC107806730, LOC107807018, LOC107807052, LOC107807123, LOC107807177, LOC107807261, LOC107807267, LOC107807281, LOC107807495, LOC107807565, LOC107807617, LOC107807632, LOC107807715, LOC107807838, LOC107807892, LOC107807913, LOC107807939, LOC107808042, LOC107808049,
LOC107808242, LOC107808266, LOC107808313, LOC107808468, LOC107808526, LOC107808587, LOC107808651, LOC107808705, LOC107808709, LOC107808742, LOC107808797, LOC107808832, LOC107808902, LOC107809098, LOC107809114, LOC107809227, LOC107809264, LOC107809288, LOC107809376, LOC107809383, LOC107809473, LOC107809562, LOC107809629, LOC107809714, LOC107809987,
LOC107810015, LOC107810144, LOC107810209, LOC107810264, LOC107810352, LOC107810370, LOC107810524, LOC107810547, LOC107810580, LOC107810727, LOC107810805, LOC107810933, LOC107811028, LOC107811057, LOC107811147, LOC107811203, LOC107811292, LOC107811309, LOC107811399, LOC107811585, LOC107811613, LOC107811617, LOC107811656, LOC107811734, LOC107811760,
LOC107811766, LOC107811788, LOC107811838, LOC107811854, LOC107811910, LOC107811911, LOC107811958, LOC107812038, LOC107812179, LOC107812242, LOC107812299, LOC107812318, LOC107812361, LOC107812363, LOC107812555, LOC107812612, LOC107812686, LOC107812759, LOC107812771, LOC107812886, LOC107813067, LOC107813079, LOC107813103, LOC107813162, LOC107813172,
LOC107813182, LOC107813212, LOC107813423, LOC107813449, LOC107813510, LOC107813557, LOC107813571, LOC107813586, LOC107813596, LOC107813818, LOC107813923, LOC107814094, LOC107814157, LOC107814175, LOC107814288, LOC107814342, LOC107814353, LOC107814624, LOC107814657, LOC107814719, LOC107814751, LOC107814835, LOC107814910, LOC107815129, LOC107815279,
LOC107815336, LOC107815463, LOC107815488, LOC107815581, LOC107815592, LOC107815609, LOC107815613, LOC107815664, LOC107815703, LOC107815719, LOC107815802, LOC107815828, LOC107815846, LOC107815905, LOC107815922, LOC107815939, LOC107816012, LOC107816060, LOC107816109, LOC107816121, LOC107816355, LOC107816444, LOC107816459, LOC107816482, LOC107816483,
LOC107816564, LOC107816585, LOC107816689, LOC107816699, LOC107816743, LOC107816792, LOC107816813, LOC107816999, LOC107817057, LOC107817070, LOC107817262, LOC107817323, LOC107817386, LOC107817654, LOC107817875, LOC107817876, LOC107817886, LOC107817929, LOC107818029, LOC107818113, LOC107818225, LOC107818301, LOC107818308, LOC107818451, LOC107818499,
LOC107818526, LOC107818645, LOC107818694, LOC107818744, LOC107818798, LOC107818805, LOC107819057, LOC107819107, LOC107819112, LOC107819186, LOC107819300, LOC107819357, LOC107819375, LOC107819518, LOC107819584, LOC107819668, LOC107819681, LOC107819722, LOC107819763, LOC107820091, LOC107820207, LOC107820481, LOC107820521, LOC107820530, LOC107820554,
LOC107820637, LOC107820689, LOC107820700, LOC107820769, LOC107820847, LOC107820893, LOC107820967, LOC107821036, LOC107821154, LOC107821177, LOC107821437, LOC107821439, LOC107821497, LOC107821500, LOC107821602, LOC107821614, LOC107821795, LOC107821809, LOC107821836, LOC107821869, LOC107821911, LOC107821929, LOC107822073, LOC107822082, LOC107822143,
LOC107822181, LOC107822197, LOC107822215, LOC107822271, LOC107822273, LOC107822372, LOC107822649, LOC107822724, LOC107822757, LOC107822823, LOC107822878, LOC107822887, LOC107823077, LOC107823167, LOC107823300, LOC107823404, LOC107823465, LOC107823472, LOC107823514, LOC107823749, LOC107823756, LOC107823829, LOC107824048, LOC107824185, LOC107824273,
LOC107824284, LOC107824490, LOC107824591, LOC107824593, LOC107824651, LOC107824740, LOC107824744, LOC107824896, LOC107824990, LOC107825067, LOC107825244, LOC107825246, LOC107825287, LOC107825310, LOC107825351, LOC107825539, LOC107825576, LOC107825608, LOC107825718, LOC107825742, LOC107825812, LOC107825961, LOC107825978, LOC107826010, LOC107826038,
LOC107826113, LOC107826191, LOC107826369, LOC107826370, LOC107826430, LOC107826530, LOC107826690, LOC107826801, LOC107826844, LOC107826936, LOC107827104, LOC107827156, LOC107827177, LOC107827197, LOC107827273, LOC107827279, LOC107827341, LOC107827470, LOC107827491, LOC107827503, LOC107827504, LOC107827555, LOC107827574, LOC107827620, LOC107827769,
LOC107827813, LOC107827824, LOC107827842, LOC107827849, LOC107827851, LOC107828185, LOC107828231, LOC107828436, LOC107828443, LOC107828478, LOC107828601, LOC107828706, LOC107828722, LOC107828819, LOC107828859, LOC107828882, LOC107828892, LOC107828936, LOC107828970, LOC107829038, LOC107829079, LOC107829115, LOC107829138, LOC107829161, LOC107829198,
LOC107829442, LOC107829451, LOC107829567, LOC107829637, LOC107829716, LOC107830046, LOC107830103, LOC107830106, LOC107830146, LOC107830226, LOC107830230, LOC107830395, LOC107830483, LOC107830535, LOC107830687, LOC107830735, LOC107830747, LOC107830796, LOC107830844, LOC107830879, LOC107831039, LOC107831066, LOC107831071, LOC107831085, LOC107831213,
LOC107831270, LOC107831281, LOC107831306, LOC107831326, LOC107831343, LOC107831395, LOC107831410, LOC107831432, LOC107831473, LOC107831574, LOC107831668, LOC107831720, LOC107831730, LOC107831772, LOC107831838, LOC107831852, LOC107831904, LOC107831906, LOC107832021, LOC107832096, LOC107832140, LOC107832242, LOC107832262, LOC107832416, LOC107832457,
LOC107832458, LOC107832509, LOC107832589, LOC107832606, LOC107832677, LOC107832703, LOC107832798, LOC107832818, LOC107832846, nad4, NitaCp023, orf144, orf159a, orf210, psbF, psbJ, psbL, rps15, trnA, TRNAA-AGC, TRNAA-CGC, TRNAA-UGC, TRNAC-GCA, TRNAD-GUC, TRNAE-CUC,
TRNAE-UUC, TRNAG-CCC, TRNAK-CUU, TRNAK-UUU, TRNAM-CAU, TRNAR-UCG, TRNAS-GCU, TRNAY-GUA, trnE(uuc), trnS, ycf3
